Organism: Erwinia psidii. Proteins placed by automatic annotation (unreviewed entries).

Member: ADP-glyceromanno-heptose 6-epimerase (EC 5.1.3.20). Genes: hldD (EB241_16135, A0A3N6RXT3)
  ADP-D-glycero-beta-D-manno-heptose = ADP-L-glycero-beta-D-manno-heptose [RHEA:17577]
Member: D-glycero-beta-D-manno-heptose-7-phosphate kinase (EC 2.7.1.167); D-glycero-beta-D-manno-heptose 1-phosphate adenylyltransferase (EC 2.7.7.70). Genes: hldE (EB241_09980, A0A3N6RZA9)
  D-glycero-beta-D-manno-heptose 7-phosphate + ATP = D-glycero-beta-D-manno-heptose 1,7-bisphosphate + ADP + H(+) [RHEA:27473]
  D-glycero-beta-D-manno-heptose 1-phosphate + ATP + H(+) = ADP-D-glycero-beta-D-manno-heptose + diphosphate [RHEA:27465]
Member: lipid IVA 3-deoxy-D-manno-octulosonic acid transferase (EC 2.4.99.12); (Kdo)-lipid IVA 3-deoxy-D-manno-octulosonic acid transferase (EC 2.4.99.13). Genes: EB241_16185 (A0A3N6RY02)
  lipid IVA (E. coli) + CMP-3-deoxy-beta-D-manno-octulosonate = alpha-Kdo-(2->6)-lipid IVA (E. coli) + CMP + H(+) [RHEA:28066]
  alpha-Kdo-(2->6)-lipid IVA (E. coli) + CMP-3-deoxy-beta-D-manno-octulosonate = alpha-Kdo-(2->4)-alpha-Kdo-(2->6)-lipid IVA (E. coli) + CMP + H(+) [RHEA:28062]

Pathway: LPS core biosynthesis (bacterial outer membrane biogenesis) in Erwinia psidii.
